Pathway: Novobiocin biosynthesis - Clostridium acetobutylicum EA 2018
KEGG pathway cay00401
Organism: Clostridium acetobutylicum EA 2018 (Prokaryotes > Bacteria > Clostridia > Clostridium)
Projected from a reference pathway through KEGG orthologs, so not all of it need apply to this organism.
Class: Metabolism > Biosynthesis of other secondary metabolites

## Reactions
* L-Tyrosine <=> 3-(4-Hydroxyphenyl)pyruvate. L-Tyrosine + 2-Oxoglutarate <=> 3-(4-Hydroxyphenyl)pyruvate + L-Glutamate (R00734, EC 2.6.1.1, 2.6.1.9). Catalysed by aspartate aminotransferase: CEA_G1012, aspB (CEA_G1832); histidinol-phosphate aminotransferase: CEA_G3037; aspartate aminotransferase: CEA_G2840.
* Prephenate => 3-(4-Hydroxyphenyl)pyruvate. Prephenate + NAD+ <=> 3-(4-Hydroxyphenyl)pyruvate + CO2 + NADH + H+ (R01728, EC 1.3.1.12). Catalysed by prephenate dehydrogenase: CEA_G0905.
